Tyrosine metabolism in Serinicoccus profundi MCCC 1A05965
Subsystem of EMBL GEMs Serinicoccus profundi MCCC 1A05965, a genome-scale metabolic model of Serinicoccus profundi MCCC 1A05965. It holds 6 reactions and 3 genes.
The model file names no subsystems; reactions are grouped by the subsystem or pathway that their identifiers have in BiGG, VMH, KEGG or MetaCyc, so a group may be only a fragment of its pathway.

1. 4 Hydroxyphenylpyruvateoxygen oxidoreductase (34HPPOR), EC 1.13.11.27
   3-(4-Hydroxyphenyl)pyruvate + O2 => CO2 + Homogentisate  (cytosol)
   Genes: WP_033228967.1

2. Homogentisateoxygen 1 2 oxidoreductase  decyclizing (HGNTOR), EC 1.13.11.5
   O2 + Homogentisate => H+ + 4 Maleylacetoacetate  (cytosol)

3. Maleylacetoacetate isomerase (MACACI), EC 5.2.1.2
   4 Maleylacetoacetate => 4 Fumarylacetoacetate  (cytosol)

4. Fumarylacetoacetase (FUMAC), EC 3.7.1.2
   H2O + 4 Fumarylacetoacetate => Acetoacetate + Fumarate + H+  (cytosol)
   Genes: WP_010147743.1

5. 5 carboxymethyl 2 hydroxymuconate delta isomerase (5CM2HMUDI), EC 5.3.3.10
   5-Carboxymethyl-2-hydroxymuconate => 5-Carboxy-2-oxohept-3-enedioate  (cytosol)

6. 2-hydroxyhepta-2,4-diene-1,7-dioate isomerase (HHDDI)
   2-Hydroxyhepta-2-4-dienedioate <=> 2-Oxohept-3-ene-1,7-dioate  (cytosol)
   Genes: WP_010149068.1

Genes: WP_033228967.1, WP_010147743.1, WP_010149068.1